Regulation of CDH1 posttranslational processing and trafficking to plasma membrane

Organism: Xenopus tropicalis
Source: Reactome R-XTR-9768727

Inferred computationally, by protein orthology, from the curated human pathway; names of forms and residue numbers follow that pathway's proteins.

Parent pathway: Regulation of CDH1 Expression and Function

PMID: 31851597, 14742711, 17979184, 37046045, 2211831, 18491227, 11689440, 10037790, 1918074, 31831667, 33466384, 32733646, 30917321, 16877438, 22375065, 8662832, 22223758, 16682414, 9827567, 24504219, 18384383, 27255086, 24681004, 11024053

Steps, following the curated links (steps without a link are placed after those that make their inputs):

Step 1. Removal of CDH1 signal peptide
Reaction: cdh3(1-882) [endoplasmic reticulum membrane] -> cdh3(1-22) [endoplasmic reticulum lumen] + cdh3(23-882) [endoplasmic reticulum membrane]
Catalyst: (SPC-A,SPC-C) [endoplasmic reticulum membrane], serine-type endopeptidase activity (active unit: SEC11A, SEC11C) (EC 3.4.21.-)
Where:
  (SPC-A,SPC-C) = any of SPC-A, SPC-C
  SPC-A = complex of SPCS1, SEC11A, SPCS2, SPCS3
  SPC-C = complex of SPCS1, SEC11C, SPCS2, SPCS3
PMID: 30068367, 8144691, 34388369
Next: step 2

Step 2. CDH1 is N-glycosylated on asparagine residues in endoplasmic reticulum
Reaction: 4 glycan G00008 [lumenal side of endoplasmic reticulum membrane] + cdh3(23-882) [endoplasmic reticulum membrane] -> 4 DOLP [lumenal side of endoplasmic reticulum membrane] + cdh3(23-882) {N4-(N-acetylamino)glucosyl-L-asparagine at 558, N4-(N-acetylamino)glucosyl-L-asparagine at 570, N4-(N-acetylamino)glucosyl-L-asparagine at 622, N4-(N-acetylamino)glucosyl-L-asparagine at 637} [endoplasmic reticulum membrane]
Catalyst: OST-A [endoplasmic reticulum membrane], dolichyl-diphosphooligosaccharide-protein glycotransferase activity (active unit: STT3A) (EC 2.4.99.18)
Where:
  DOLP = dolichyl phosphate(2-)
  OST-A = complex of OST Subcomplex III, OST-A Subcomplex II, OST Subcomplex I
  OST Subcomplex III = complex of Ghost homologue of DDOST, RPN2, DAD1
  OST-A Subcomplex II = complex of Ghost homologue of OST4, STT3A, OSTC
  OST Subcomplex I = complex of RPN1, Ghost homologue of TMEM258
PMID: 17979184, 18491227, 16682414, 39552041, 24681004, 31831667
Next: step 3, step 7

Step 3. MOGS removes terminal glucose from Glu3Man9GlcNAc2-CDH1
Reaction: 4 H2O [endoplasmic reticulum lumen] + cdh3(23-882) {N4-(N-acetylamino)glucosyl-L-asparagine at 558, N4-(N-acetylamino)glucosyl-L-asparagine at 570, N4-(N-acetylamino)glucosyl-L-asparagine at 622, N4-(N-acetylamino)glucosyl-L-asparagine at 637} [endoplasmic reticulum membrane] -> cdh3(23-882) {N4-(N-acetylamino)glucosyl-L-asparagine at 558, N4-(N-acetylamino)glucosyl-L-asparagine at 570, N4-(N-acetylamino)glucosyl-L-asparagine at 622, N4-(N-acetylamino)glucosyl-L-asparagine at 637} [endoplasmic reticulum membrane] + 4 beta-D-glucose [endoplasmic reticulum lumen]
Catalyst: MOGS [endoplasmic reticulum membrane], Glc3Man9GlcNAc2 oligosaccharide glucosidase activity (EC 3.2.1.106)
PMID: 15189166, 28763000

Step 4. CDH1 is O-manosylated
Reaction: 9 DOLP-Man [lumenal side of endoplasmic reticulum membrane] + cdh3(23-882) {N4-(N-acetylamino)glucosyl-L-asparagine at 558, N4-(N-acetylamino)glucosyl-L-asparagine at 570, N4-(N-acetylamino)glucosyl-L-asparagine at 622, N4-(N-acetylamino)glucosyl-L-asparagine at 637} [endoplasmic reticulum membrane] -> 9 H+ [endoplasmic reticulum lumen] + 9 DOLP [lumenal side of endoplasmic reticulum membrane] + cdh3(23-882) {N4-(N-acetylamino)glucosyl-L-asparagine at 558, N4-(N-acetylamino)glucosyl-L-asparagine at 570, N4-(N-acetylamino)glucosyl-L-asparagine at 622, N4-(N-acetylamino)glucosyl-L-asparagine at 637, O-mannosyl-L-serine at 280, O-mannosyl-L-threonine at 285, O-mannosyl-L-threonine at 358, O-mannosyl-L-threonine at 470, O-mannosyl-L-threonine at 472, O-mannosyl-L-threonine at 509, O-mannosyl-L-threonine at 576, O-mannosyl-L-threonine at 578, O-mannosyl-L-threonine at 580} [endoplasmic reticulum membrane]
Catalyst: (POMT1:POMT2, TMTC3) [endoplasmic reticulum membrane], dolichyl-phosphate-mannose-protein mannosyltransferase activity (active unit: POMT1, POMT2, TMTC3) (EC 2.4.1.109)
Where:
  DOLP-Man = dolichyl beta-D-mannosyl phosphate(1-)
  (POMT1:POMT2, TMTC3) = any of POMT1:POMT2
  POMT1:POMT2 = complex of POMT2, POMT1
PMID: 31851597, 24101494, 27533452, 28512129, 24297939
Next: step 6, step 5

Step 5. Cytosolic tail of CDH1 is phosphorylated
Reaction: 3 ATP [cytosol] + cdh3(23-882) {N4-(N-acetylamino)glucosyl-L-asparagine at 558, N4-(N-acetylamino)glucosyl-L-asparagine at 570, N4-(N-acetylamino)glucosyl-L-asparagine at 622, N4-(N-acetylamino)glucosyl-L-asparagine at 637, O-mannosyl-L-serine at 280, O-mannosyl-L-threonine at 285, O-mannosyl-L-threonine at 358, O-mannosyl-L-threonine at 470, O-mannosyl-L-threonine at 472, O-mannosyl-L-threonine at 509, O-mannosyl-L-threonine at 576, O-mannosyl-L-threonine at 578, O-mannosyl-L-threonine at 580} [endoplasmic reticulum membrane] -> 3 ADP [cytosol] + phospho-cdh3(23-882) {N4-(N-acetylamino)glucosyl-L-asparagine at 558, N4-(N-acetylamino)glucosyl-L-asparagine at 570, N4-(N-acetylamino)glucosyl-L-asparagine at 622, N4-(N-acetylamino)glucosyl-L-asparagine at 637, O-mannosyl-L-serine at 280, O-mannosyl-L-threonine at 285, O-mannosyl-L-threonine at 358, O-mannosyl-L-threonine at 470, O-mannosyl-L-threonine at 472, O-mannosyl-L-threonine at 509, O-mannosyl-L-threonine at 576, O-mannosyl-L-threonine at 578, O-mannosyl-L-threonine at 580, O-phospho-L-serine at 838, O-phospho-L-serine at 851, O-phospho-L-serine at 853} [endoplasmic reticulum membrane]
Catalyst: (CK2) [cytosol], protein serine/threonine kinase activity (EC 2.7.11.-)
Where:
  (CK2) = any of CK2 (A1:B)
  CK2 (A1:B) = complex of CSNK2B dimer, CSNK2A1 dimer
  CSNK2B dimer = complex of 2 CSNK2B
  CSNK2A1 dimer = complex of 2 CSNK2A1
PMID: 16945320, 10671552, 24966173, 10837139, 11348595
Next: step 6

Step 6. CTNNB1, JUP bind CDH1
Reaction: 2 phospho-cdh3(23-882) {N4-(N-acetylamino)glucosyl-L-asparagine at 558, N4-(N-acetylamino)glucosyl-L-asparagine at 570, N4-(N-acetylamino)glucosyl-L-asparagine at 622, N4-(N-acetylamino)glucosyl-L-asparagine at 637, O-mannosyl-L-serine at 280, O-mannosyl-L-threonine at 285, O-mannosyl-L-threonine at 358, O-mannosyl-L-threonine at 470, O-mannosyl-L-threonine at 472, O-mannosyl-L-threonine at 509, O-mannosyl-L-threonine at 576, O-mannosyl-L-threonine at 578, O-mannosyl-L-threonine at 580, O-phospho-L-serine at 838, O-phospho-L-serine at 851, O-phospho-L-serine at 853} [endoplasmic reticulum membrane] + CTNNB1,JUP [cytosol] -> Man,Man9GlucNAc2,p-3S-CDH1(23-882):CTNNB1,JUP [endoplasmic reticulum membrane]
Where:
  CTNNB1,JUP = any of CTNNB1, JUP
  Man,Man9GlucNAc2,p-3S-CDH1(23-882):CTNNB1,JUP = any of Man,Man9GlucNAc2,p-3S-CDH1(23-882):CTNNB1, Man,Man9GlucNAc2,p-3S-CDH1(23-882):JUP
  Man,Man9GlucNAc2,p-3S-CDH1(23-882):CTNNB1 = complex of phospho-cdh3(23-882) {N4-(N-acetylamino)glucosyl-L-asparagine at 558, N4-(N-acetylamino)glucosyl-L-asparagine at 570, N4-(N-acetylamino)glucosyl-L-asparagine at 622, N4-(N-acetylamino)glucosyl-L-asparagine at 637, O-mannosyl-L-serine at 280, O-mannosyl-L-threonine at 285, O-mannosyl-L-threonine at 358, O-mannosyl-L-threonine at 470, O-mannosyl-L-threonine at 472, O-mannosyl-L-threonine at 509, O-mannosyl-L-threonine at 576, O-mannosyl-L-threonine at 578, O-mannosyl-L-threonine at 580, O-phospho-L-serine at 838, O-phospho-L-serine at 851, O-phospho-L-serine at 853}, CTNNB1
  Man,Man9GlucNAc2,p-3S-CDH1(23-882):JUP = complex of JUP, phospho-cdh3(23-882) {N4-(N-acetylamino)glucosyl-L-asparagine at 558, N4-(N-acetylamino)glucosyl-L-asparagine at 570, N4-(N-acetylamino)glucosyl-L-asparagine at 622, N4-(N-acetylamino)glucosyl-L-asparagine at 637, O-mannosyl-L-serine at 280, O-mannosyl-L-threonine at 285, O-mannosyl-L-threonine at 358, O-mannosyl-L-threonine at 470, O-mannosyl-L-threonine at 472, O-mannosyl-L-threonine at 509, O-mannosyl-L-threonine at 576, O-mannosyl-L-threonine at 578, O-mannosyl-L-threonine at 580, O-phospho-L-serine at 838, O-phospho-L-serine at 851, O-phospho-L-serine at 853}
PMID: 7706414, 2788574, 9700170, 12923199, 18937087, 11689440, 10671552, 7982500, 10037790, 7526156
Next: step 7

Step 7. CDH1 translocates from ER to Golgi
Reaction: Man,Man9GlucNAc2,p-3S-CDH1(23-882):CTNNB1,JUP [endoplasmic reticulum membrane] -> Man,Man9GlucNAc2,p-3S-CDH1(23-882):CTNNB1,JUP [Golgi membrane]
Positive regulators: ARHGAP32 [cytosol]
PMID: 12531901, 2788574, 9700170, 18491227, 18451111, 11689440, 7982500, 10037790, 7526156
Next: step 8

Step 8. CDH1 is proteolytically cleaved in Golgi
Reaction: 2 H2O [Golgi lumen] + Man,Man9GlucNAc2,p-3S-CDH1(23-882):CTNNB1,JUP [Golgi membrane] -> 2 cdh3(23-154) [Golgi lumen] + Man,Man9GlucNAc2,p-3S-CDH1:CTNNB1,JUP [Golgi membrane]
Catalyst: FURIN, PCSK7,(PCSK6) [Golgi membrane], serine-type endopeptidase activity (EC 3.4.21.-)
Where:
  Man,Man9GlucNAc2,p-3S-CDH1:CTNNB1,JUP = any of Man,Man9GlucNAc2,p-3S-CDH1:CTNNB1, Man,Man9GlucNAc2,p-3S-CDH1:JUP
  Man,Man9GlucNAc2,p-3S-CDH1:CTNNB1 = complex of phospho-cdh3(155-882) {N4-(N-acetylamino)glucosyl-L-asparagine at 558, N4-(N-acetylamino)glucosyl-L-asparagine at 570, N4-(N-acetylamino)glucosyl-L-asparagine at 622, N4-(N-acetylamino)glucosyl-L-asparagine at 637, O-mannosyl-L-serine at 280, O-mannosyl-L-threonine at 285, O-mannosyl-L-threonine at 358, O-mannosyl-L-threonine at 470, O-mannosyl-L-threonine at 472, O-mannosyl-L-threonine at 509, O-mannosyl-L-threonine at 576, O-mannosyl-L-threonine at 578, O-mannosyl-L-threonine at 580, O-phospho-L-serine at 838, O-phospho-L-serine at 851, O-phospho-L-serine at 853}, CTNNB1
  Man,Man9GlucNAc2,p-3S-CDH1:JUP = complex of JUP, phospho-cdh3(155-882) {N4-(N-acetylamino)glucosyl-L-asparagine at 558, N4-(N-acetylamino)glucosyl-L-asparagine at 570, N4-(N-acetylamino)glucosyl-L-asparagine at 622, N4-(N-acetylamino)glucosyl-L-asparagine at 637, O-mannosyl-L-serine at 280, O-mannosyl-L-threonine at 285, O-mannosyl-L-threonine at 358, O-mannosyl-L-threonine at 470, O-mannosyl-L-threonine at 472, O-mannosyl-L-threonine at 509, O-mannosyl-L-threonine at 576, O-mannosyl-L-threonine at 578, O-mannosyl-L-threonine at 580, O-phospho-L-serine at 838, O-phospho-L-serine at 851, O-phospho-L-serine at 853}
  FURIN, PCSK7,(PCSK6) = any of FURIN, PCSK7, PCSK6
PMID: 26416966, 2788574, 9700170, 2211831, 29466742, 22375065, 11689440, 9827567, 7982500, 7526156
Next: step 11, step 9, step 10

Step 9. CDH1:CTNNB1,JUP complex binds to ANK3
Reaction: tnks2(1-4377) [cytosol] + Man,Man9GlucNAc2,p-3S-CDH1:CTNNB1,JUP [Golgi membrane] -> Man,Man9GlucNAc2,p-3S-CDH1:CTNNB1,JUP:CTNNA1:ANK3 [Golgi membrane]
Where:
  Man,Man9GlucNAc2,p-3S-CDH1:CTNNB1,JUP:CTNNA1:ANK3 = complex of tnks2(1-4377), Man,Man9GlucNAc2,p-3S-CDH1:CTNNB1,JUP
PMID: 17620337, 37891324, 23530049
Next: step 11

Step 10. CDH1 binds to PIP5K1C
Reaction: PIP5K1C [cytosol] + Man,Man9GlucNAc2,p-3S-CDH1:CTNNB1,JUP [Golgi membrane] -> Man,Man9GlucNAc2,p-3S-CDH1:CTNNB1,JUP:PIP5K1C [Golgi membrane]
Where:
  Man,Man9GlucNAc2,p-3S-CDH1:CTNNB1,JUP:PIP5K1C = complex of PIP5K1C, Man,Man9GlucNAc2,p-3S-CDH1:CTNNB1,JUP
PMID: 22375065, 17261850, 12422220
Next: step 11

Step 11. CDH1 translocates to the plasma membrane
Reaction: Man,Man9GlucNAc2,p-3S-CDH1:CTNNB1,JUP [Golgi membrane] -> Man,Man9GlucNAc2,p-3S-CDH1:CTNNB1,JUP [plasma membrane]
Positive regulators: Man,Man9GlucNAc2,p-3S-CDH1:CTNNB1,JUP:CTNNA1:ANK3 [Golgi membrane] | Man,Man9GlucNAc2,p-3S-CDH1:CTNNB1,JUP:PIP5K1C [Golgi membrane]
PMID: 12923199, 11689440, 7982500, 7526156, 2788574, 32733646, 17620337, 9700170, 24610942, 22375065, 27255086, 17261850, 22049025
Leads on, in another pathway, to: CDH1:CTNNB1 complex binds CTNNA1 (in Regulation of CDH1 Function); MDM2 binds CDH1 (in Degradation of CDH1)

Step 12. CANX binds Glu1Man9GlcNAc2-CDH1
Reaction: cdh3(23-882) {N4-(N-acetylamino)glucosyl-L-asparagine at 558, N4-(N-acetylamino)glucosyl-L-asparagine at 570, N4-(N-acetylamino)glucosyl-L-asparagine at 622, N4-(N-acetylamino)glucosyl-L-asparagine at 637} + CANX -> CANX:Glu1Man9GlcNAc2-CDH1
Location: endoplasmic reticulum membrane
Where:
  CANX:Glu1Man9GlcNAc2-CDH1 = complex of cdh3(23-882) {N4-(N-acetylamino)glucosyl-L-asparagine at 558, N4-(N-acetylamino)glucosyl-L-asparagine at 570, N4-(N-acetylamino)glucosyl-L-asparagine at 622, N4-(N-acetylamino)glucosyl-L-asparagine at 637}, CANX
PMID: 15189166, 30551188, 18491227

Participating genes (25): arhgap32, canx, cdh3, csnk2a1, csnk2b, ctnnb1, dad1, furin, jup, mogs, ostc, pcsk6, pcsk7, pip5k1c, pomt1, pomt2, rpn1, rpn2, sec11a, sec11c, spcs1, spcs2, spcs3, stt3a, tnks2